DTTP biosynthesis in Hymenobacter setariae

Class: Pyrimidine metabolism. Proteins placed by automatic annotation (unreviewed entries).

Member: thymidylate synthase (EC 2.1.1.45). Genes: thyA (FNT36_15295, A0A558BR87)
  dUMP + (6R)-5,10-methylene-5,6,7,8-tetrahydrofolate = 7,8-dihydrofolate + dTMP [RHEA:12104]
